L-homocysteine biosynthesis in Periophthalmus magnuspinnatus

Class: Amino-acid biosynthesis. Proteins placed by automatic annotation (unreviewed entries).

Sub-pathway: L-homocysteine from S-adenosyl-L-homocysteine
Step 1 of 1: adenosylhomocysteinase (EC 3.13.2.1). Genes: ENSPMGG00000013334.1 (A0A3B4AGN4)
  S-adenosyl-L-homocysteine + H2O = L-homocysteine + adenosine [RHEA:21708]
